Pathway: Glutathione metabolism - Yersinia entomophaga
KEGG pathway yeg00480
Organism: Yersinia entomophaga (Prokaryotes > Bacteria > Enterobacteria > Yersinia)
Genes are placed on KEGG's reference pathway by orthology. The organism may not use every step.
Class: Metabolism > Metabolism of other amino acids

Glutathione biosynthesis, glutamate => glutathione (module M00118, complete in this genome):
(1) L-Glutamate => gamma-L-Glutamyl-L-cysteine. ATP + L-Glutamate + L-Cysteine <=> ADP + Orthophosphate + gamma-L-Glutamyl-L-cysteine (R00894, EC 6.3.2.2). Catalysed by glutamate---cysteine ligase: PL78_14695.
(2) gamma-L-Glutamyl-L-cysteine => Glutathione. ATP + gamma-L-Glutamyl-L-cysteine + Glycine <=> ADP + Orthophosphate + Glutathione (R00497, EC 6.3.2.3). Catalysed by glutathione synthase: PL78_09425.

Further reactions:
5-Oxoproline => L-Glutamate. ATP + 5-Oxoproline + 2 H2O <=> ADP + Orthophosphate + L-Glutamate (R00251, EC 3.5.2.9). Catalysed by 5-oxoprolinase (ATP-hydrolysing) subunit A: PL78_01405; 5-oxoprolinase (ATP-hydrolysing) subunit B: PL78_01395; 5-oxoprolinase (ATP-hydrolysing) subunit C: PL78_01400.
NADPH + Glutathione disulfide => NADP+ + Glutathione. 2 Glutathione + NADP+ <=> Glutathione disulfide + NADPH + H+ (R00115, EC 1.8.1.7). Catalysed by glutathione reductase (NADPH): PL78_11905.
Glutathione => Glutathione disulfide. Hydrogen peroxide + 2 Glutathione <=> Glutathione disulfide + 2 H2O (R00274, EC 1.11.1.9). Catalysed by glutathione peroxidase: btuE (PL78_06130).
Glutathione => Cys-Gly + L-Glutamate. Glutathione + H2O <=> Cys-Gly + L-Glutamate (R00494, EC 3.4.19.13). Catalysed by gamma-glutamyltranspeptidase / glutathione hydrolase: PL78_06445.
Cys-Gly => Glycine + L-Cysteine. Cys-Gly + H2O <=> L-Cysteine + Glycine (R00899, EC 3.4.11.1, 3.4.11.2, 3.4.11.23, 3.4.13.-). Catalysed by leucyl aminopeptidase: PL78_13330; aminopeptidase N: pepN (PL78_02750); dipeptidase D: PL78_06605; PepB aminopeptidase: PL78_15485.
Glutathione + L-Amino acid => (5-L-Glutamyl)-L-amino acid + Cys-Gly. Glutathione + L-Amino acid <=> Cys-Gly + (5-L-Glutamyl)-L-amino acid (R01262, EC 2.3.2.2). Catalysed by gamma-glutamyltranspeptidase / glutathione hydrolase: PL78_06445.
RX + Glutathione => R-S-Glutathione. RX + Glutathione <=> Halide + R-S-Glutathione (R03522, EC 2.5.1.18). Catalysed by glutathione S-transferase: PL78_18835, PL78_02275, PL78_05785, PL78_10830.
R-S-Glutathione => R-S-Cysteinylglycine + L-Glutamate. R-S-Glutathione + H2O <=> R-S-Cysteinylglycine + L-Glutamate (R03916, EC 2.3.2.2). Catalysed by gamma-glutamyltranspeptidase / glutathione hydrolase: PL78_06445.
R-S-Cysteinylglycine => S-Substituted L-cysteine + Glycine. R-S-Cysteinylglycine + H2O <=> S-Substituted L-cysteine + Glycine (R04951, EC 3.4.11.1, 3.4.11.2, 3.4.11.23, 3.4.13.-). Catalysed by leucyl aminopeptidase: PL78_13330; aminopeptidase N: pepN; dipeptidase D: PL78_06605; PepB aminopeptidase: PL78_15485.
Glutathione => Glutathione disulfide. 2 Glutathione + ROOH <=> Glutathione disulfide + H2O + ROH (R12578, EC 1.11.1.27). Catalysed by glutathione-dependent peroxiredoxin: PL78_07705.
NADP+ => NADPH. Isocitrate + NADP+ <=> 2-Oxoglutarate + CO2 + NADPH + H+ (R00267, EC 1.1.1.42). Catalysed by isocitrate dehydrogenase: PL78_03290.
NADP+ => NADPH. 6-Phospho-D-gluconate + NADP+ <=> D-Ribulose 5-phosphate + CO2 + NADPH + H+ (R01528, EC 1.1.1.44). Catalysed by 6-phosphogluconate dehydrogenase: PL78_02225.
NADP+ => NADPH. beta-D-Glucose 6-phosphate + NADP+ <=> D-Glucono-1,5-lactone 6-phosphate + NADPH + H+ (R02736, EC 1.1.1.363, 1.1.1.49). Catalysed by glucose-6-phosphate 1-dehydrogenase: PL78_04490.
L-Ornithine => Putrescine. L-Ornithine <=> Putrescine + CO2 (R00670, EC 4.1.1.17). Catalysed by ornithine decarboxylase: PL78_09525, PL78_13180.
Putrescine => Spermidine. S-Adenosylmethioninamine + Putrescine <=> 5'-Methylthioadenosine + Spermidine (R01920, EC 2.5.1.16). Catalysed by spermidine synthase: PL78_14160.
Cadaverine => Aminopropylcadaverine. S-Adenosylmethioninamine + Cadaverine <=> 5'-Methylthioadenosine + Aminopropylcadaverine (R08359, EC 2.5.1.16). Catalysed by spermidine synthase: PL78_14160.

Modules complete in this genome:
Glutathione biosynthesis, glutamate => glutathione (M00118)
